Arginine biosynthesis - Magallana angulata (Portugese oyster)
KEGG pathway canu00220
Organism: Magallana angulata (Portugese oyster) (Eukaryotes > Animals > other Protostomes > Mollusks)
Projected from a reference pathway through KEGG orthologs, so not all of it need apply to this organism.
Class: Metabolism > Amino acid metabolism

[Ornithine-ammonia cycle (module M00978, partly present)]
1. Ammonia => L-Glutamine. ATP + L-Glutamate + Ammonia <=> ADP + Orthophosphate + L-Glutamine (R00253, EC 6.3.1.2). Catalysed by glutamine synthetase: 128189457, 128185891, 128185892, 128156399, 128157506.
2. L-Glutamine => Carbamoyl phosphate. 2 ATP + L-Glutamine + HCO3- + H2O <=> 2 ADP + Orthophosphate + L-Glutamate + Carbamoyl phosphate (R00575, EC 6.3.5.5). Catalysed by carbamoyl-phosphate synthase / aspartate carbamoyltransferase / dihydroorotase: 128187028.
3. Carbamoyl phosphate => L-Citrulline. Reaction R01398. No gene is listed for this step.
4. L-Citrulline => N-(L-Arginino)succinate. ATP + L-Citrulline + L-Aspartate <=> AMP + Diphosphate + N-(L-Arginino)succinate (R01954, EC 6.3.4.5). Catalysed by argininosuccinate synthase: 128155257.
5. N-(L-Arginino)succinate => L-Arginine. N-(L-Arginino)succinate <=> Fumarate + L-Arginine (R01086, EC 4.3.2.1). Catalysed by argininosuccinate lyase: 128186834.
6. L-Arginine => CO2 + Ammonia. Reaction R13308. No gene is listed for this step.

[Further reactions]
  N-Acetylornithine => L-Ornithine. N-Acetylornithine + H2O <=> Acetate + L-Ornithine (R00669, EC 3.5.1.14). Catalysed by aminoacylase: 128159489, 128159490, 128159517.
  L-Arginine => L-Ornithine + Urea. L-Arginine + H2O <=> L-Ornithine + Urea (R00551, EC 3.5.3.1). Catalysed by arginase: 128178196.
  L-Glutamate <=> Ammonia. L-Glutamate + NAD+ + H2O <=> 2-Oxoglutarate + Ammonia + NADH + H+ (R00243, EC 1.4.1.3). Catalysed by glutamate dehydrogenase (NAD(P)+): 128165431.
  L-Glutamate <=> Ammonia. L-Glutamate + NADP+ + H2O <=> 2-Oxoglutarate + Ammonia + NADPH + H+ (R00248, EC 1.4.1.3). Catalysed by glutamate dehydrogenase (NAD(P)+): 128165431.
  L-Arginine <=> L-Citrulline. 2 L-Arginine + 4 Oxygen + 3 NADPH + 3 H+ <=> 2 Nitric oxide + 2 L-Citrulline + 3 NADP+ + 4 H2O (R00557, EC 1.14.13.39). Catalysed by nitric-oxide synthase, brain: 128187314.
  L-Glutamine => Ammonia. L-Glutamine + H2O <=> L-Glutamate + Ammonia (R00256, EC 3.5.1.2, 6.3.5.5). Catalysed by glutaminase: 128191305; carbamoyl-phosphate synthase / aspartate carbamoyltransferase / dihydroorotase: 128187028.
  2-Oxoglutarate => L-Glutamate. L-Alanine + 2-Oxoglutarate <=> Pyruvate + L-Glutamate (R00258, EC 2.6.1.2). Catalysed by alanine transaminase: 128160042, 128187842.
  2-Oxoglutarate => L-Glutamate. L-Aspartate + 2-Oxoglutarate <=> Oxaloacetate + L-Glutamate (R00355, EC 2.6.1.1). Catalysed by aspartate aminotransferase, cytoplasmic: 128180445; aspartate aminotransferase, mitochondrial: 128190599.

[Compounds on the reference map, across all species]
CO2; Ammonia; L-Glutamate; 2-Oxoglutarate; L-Aspartate; L-Arginine; L-Glutamine; L-Ornithine; Urea; Fumarate; Carbamoyl phosphate; L-Citrulline; N-Acetylornithine; N-Acetyl-L-glutamate; Urea-1-carboxylate; N-Acetyl-L-glutamate 5-semialdehyde; N-(L-Arginino)succinate; N-Acetyl-L-glutamate 5-phosphate; N-Acetyl-L-citrulline; LysW-L-glutamate; LysW-L-glutamyl 5-phosphate; LysW-L-glutamate 5-semialdehyde; LysW-L-ornithine

[Related pathways]
  Citrate cycle (TCA cycle); Pyrimidine metabolism; Alanine, aspartate and glutamate metabolism; Arginine and proline metabolism; D-Amino acid metabolism; Nitrogen metabolism
